One subsystem of YL32 (AGStecher/OMM12-Resource), a genome-scale metabolic model of Enterocloster clostridioformis: 11 reactions and 9 genes.

reaction | equation | compartment | EC | gene rule | PMID
Acetate:CoA ligase (AMP-forming) | ATP + CoA + Acetate → PPi + H+ + AMP + Acetyl-CoA | cytosol | 6.2.1.1 | - | -
pyruvate ferredoxin oxidoreductase | H+ + CO2 + Acetyl-CoA + 2 Reducedferredoxin ⇌ Pyruvate + CoA + 2 Oxidizedferredoxin | cytosol | 1.2.7.1, 1.2.7.2 | - | -
PDH2 | 2 H+ + Pyruvate + FMN + CoA → CO2 + Acetyl-CoA + FMNH2 | cytosol | 1.2.7.1, 1.2.7.2 | - | -
2-oxobutanoate:ferredoxin 2-oxidoreductase (CoA-propionylating) | CoA + 2-Oxobutyrate + 2 Oxidizedferredoxin → H+ + CO2 + Propionyl-CoA + 2 Reducedferredoxin | cytosol | 1.2.7.1, 1.2.7.2 | - | -
ATP:acetate phosphotransferase | ATP + Acetate ⇌ ADP + Acetylphosphate | cytosol | 2.7.2.1 | QQR00550_1 | -
ATP:acetate adenylyltransferase | ATP + Acetate → PPi + Acetyl adenylate | cytosol | 6.2.1.1 | - | -
acetyl adenylate:CoA acetyltransferase | CoA + Acetyl adenylate → H+ + AMP + Acetyl-CoA | cytosol | 6.2.1.1 | - | -
Formate:tetrahydrofolate ligase (ADP-forming) | ATP + Formate + Tetrahydrofolate → Phosphate + ADP + 10-Formyltetrahydrofolate | cytosol | 6.3.4.3 | QQR00357_1 | -
5,10-Methenyltetrahydrofolate 5-hydrolase(decyclizing) | H2O + 5-10-Methenyltetrahydrofolate ⇌ H+ + 10-Formyltetrahydrofolate | cytosol | 3.5.4.9 | QQQ99163_1 | -
5,10-methylenetetrahydrofolate:NADP+ oxidoreductase | NADP + 5-10-Methylenetetrahydrofolate ⇌ NADPH + 5-10-Methenyltetrahydrofolate | cytosol | 1.5.1.5 | QQQ99163_1 | -
acetyl-phosphate ammonia:thioredoxin disulfide oxidoreductase(glycine-forming) | Phosphate + H+ + Glycine + trdrd → H2O + NH3 + Acetylphosphate + trdox | cytosol | 1.21.4.2 | (QQQ98145_1 or QQQ98453_1 or QQQ99458_1 or QQR03262_1) and QQQ98148_1 and QQQ98149_1 | -

Subsystem: reductive glycine pathway of autotrophic CO2 fixation